Organism: Marinobacter pelagius. Proteins placed by automatic annotation (unreviewed entries).

Member: UDP-glucose 4-epimerase (EC 5.1.3.2). Genes: SAMN04487961_1066 (A0A1I4T9W6)
  UDP-alpha-D-glucose = UDP-alpha-D-galactose [RHEA:22168]

Pathway: galactose metabolism (carbohydrate metabolism) in Marinobacter pelagius.
